# Protein export - Agromyces protaetiae
KEGG pathway agf03060
Organism: Agromyces protaetiae (Prokaryotes > Bacteria > Actinomycetota > Agromyces)
The steps and any description are KEGG's general ones. This genome's genes are matched to them by orthology.
Only part of this genome's gene assignments is listed here.
Class: Genetic Information Processing > Folding, sorting and degradation

## Genes
* ffs (ET445_16840): signal recognition particle 4.5S RNA [K01983]
* secA (ET445_15595): preprotein translocase subunit SecA [K03070; EC 7.4.2.8]
* secD (ET445_11670): preprotein translocase subunit SecD [K03072]
* secE (ET445_01350): preprotein translocase subunit SecE [K03073]
* secF (ET445_11675): preprotein translocase subunit SecF [K03074]
* secG (ET445_11995): preprotein translocase subunit SecG [K03075]
* secY (ET445_07245): preprotein translocase subunit SecY [K03076]
* lepB (ET445_00745): signal peptidase I [K03100; EC 3.4.21.89]
* lepB (ET445_11025): signal peptidase I [K03100; EC 3.4.21.89]
* ET445_10955: signal recognition particle protein [K03106; EC 3.6.5.4]
* ftsY (ET445_10945): fused signal recognition particle receptor [K03110]
* tatA (ET445_12505): twin-arginine translocase TatA/TatE family subunit [K03116]
* tatC (ET445_12510): sec-independent protein translocase protein TatC [K03118]
* yajC (ET445_11665): preprotein translocase subunit YajC [K03210]
* ET445_09430: signal peptidase I [K13280; EC 3.4.21.89]
